Organism: Streptomyces ficellus. Proteins placed by automatic annotation (unreviewed entries).

Other members. Genes: pafA (EIZ62_27050, A0A6I6FML4)

Pathway: protein pupylation (protein modification) in Streptomyces ficellus.
